(S)-allantoin degradation in Ectopseudomonas chengduensis

Class: Nitrogen metabolism. Proteins placed by automatic annotation (unreviewed entries).

Member: ureidoglycolate lyase (EC 4.3.2.3). Genes: allA (SAMN05216576_101532, A0A1G6J3J7), allA (SAMN05216576_105212, A0A1G6NQB2)
  (S)-ureidoglycolate = urea + glyoxylate [RHEA:11304]
